Organism: Ovis aries

Receptors in cell-cell communication lists:
1. IL17RA: listed by ConnectomeDB2025; inferred from the human pair; PMID 11058597
2. IL17RB: listed by ConnectomeDB2025; inferred from the human pair; PMID 11058597

Ligand: IL25